One subsystem of EMBL GEMs Devosia riboflavina IFO13584, a genome-scale metabolic model of Devosia riboflavina IFO13584: 3 reactions and 3 genes.
The model file names no subsystems; reactions are grouped by the subsystem or pathway that their identifiers have in BiGG, VMH, KEGG or MetaCyc, so a group may be only a fragment of its pathway.

- NAD+ + R Acetoin => H+ + NADH + Diacetyl in the cytosol. Acetoin dehydrogenase (EC 1.1.1.303), encoded by WP_035086165.1.
- NADP+ + R Acetoin => H+ + NADPH + Diacetyl in the cytosol. Acetoin dehydrogenase, encoded by WP_035086165.1.
- CO2 + H2O <=> H+ + Bicarbonate in the cytosol. HCO3 equilibration reaction (EC 4.2.1.1), encoded by WP_035080772.1 or WP_035084891.1 (can also be spontaneous).

Subsystem: Butanoate metabolism